Organism: Halalkalibaculum roseum. Proteins placed by automatic annotation (unreviewed entries).

Sub-pathway: 5-aminolevulinate from L-glutamyl-tRNA(Glu)
Step 1 of 2: glutamyl-tRNA reductase (EC 1.2.1.70). Genes: hemA (G3570_01990, A0A6M1STA8)
  (S)-4-amino-5-oxopentanoate + tRNA(Glu) + NADP(+) = L-glutamyl-tRNA(Glu) + NADPH + H(+) [RHEA:12344]
Step 2 of 2: glutamate-1-semialdehyde 2,1-aminomutase (EC 5.4.3.8). Genes: hemL (G3570_02025, A0A6M1T4W4)
  (S)-4-amino-5-oxopentanoate = 5-aminolevulinate [RHEA:14265]

Sub-pathway: coproporphyrinogen-III from 5-aminolevulinate
Step 1 of 4: porphobilinogen synthase (EC 4.2.1.24). Genes: hemB (G3570_02020, A0A6M1SRL8)
  2 5-aminolevulinate = porphobilinogen + 2 H2O + H(+) [RHEA:24064]
Step 4 of 4: uroporphyrinogen decarboxylase (EC 4.1.1.37). Genes: hemE (G3570_02005, A0A6M1SK37)
  uroporphyrinogen III + 4 H(+) = coproporphyrinogen III + 4 CO2 [RHEA:19865]

Sub-pathway: protoporphyrinogen-IX from coproporphyrinogen-III (AdoMet route)
Step 1 of 1: coproporphyrinogen dehydrogenase (EC 1.3.98.3). Genes: hemN (G3570_12840, A0A6M1T451)
  coproporphyrinogen III + 2 S-adenosyl-L-methionine = protoporphyrinogen IX + 2 5'-deoxyadenosine + 2 L-methionine + 2 CO2 [RHEA:15425]

Pathway: protoporphyrin-IX biosynthesis (porphyrin-containing compound metabolism) in Halalkalibaculum roseum.
